Protein sumoylation in Epicoccum nigrum

Class: Protein modification. Proteins placed by automatic annotation (unreviewed entries).

Other members. Genes: B5807_11484 (A0A1Y2LKD4), B5807_09772 (A0A1Y2LSF3), B5807_09965 (A0A1Y2LWD8)
